MapMan bin: Multi-process regulation > Programmed Cell Death (PCD) system > vacuole-mediated cell death > cysteine protease (XCP)
Species: Oropetium thomaeum
Database: MapMan bin assignment (PLAZA 5.0)
Identifier: 27.2.4.4
Parent bin: Multi-process regulation > Programmed Cell Death (PCD) system > vacuole-mediated cell death

Genes assigned to this bin (2):
- Ot_Chr2_gn32497
- Ot_Chr5_gn35886
